MapMan bin: Cell wall organisation > pectin > rhamnogalacturonan II
Species: Musa acuminata
Database: MapMan bin assignment (PLAZA 5.0)
Identifier: 21.3.3
Parent bin: Cell wall organisation > pectin
Child terms with annotated genes: Cell wall organisation > pectin > rhamnogalacturonan II > biosynthesis (7)

Cell wall organisation > pectin > rhamnogalacturonan II > biosynthesis (7):
Ma03_g20960, Ma04_g08040, Ma04_g08050, Ma06_g28660, Ma08_g19840, Ma08_g29530, Ma09_g10970
